Organism: Krasilnikovia cinnamomea. Proteins placed by automatic annotation (unreviewed entries).

Sub-pathway: L-threonine from L-aspartate
Step 1 of 5: aspartate kinase (EC 2.7.2.4). Genes: EV385_2502 (A0A4Q7ZIP5), EV385_4241 (A0A4Q7ZPD2)
  L-aspartate + ATP = 4-phospho-L-aspartate + ADP [RHEA:23776]
Step 2 of 5: aspartate-semialdehyde dehydrogenase (EC 1.2.1.11). Genes: asd (EV385_2501, A0A4Q7ZJP7), asd (EV385_4689, A0A4Q7ZQS1)
  L-aspartate 4-semialdehyde + phosphate + NADP(+) = 4-phospho-L-aspartate + NADPH + H(+) [RHEA:24284]
Step 3 of 5: homoserine dehydrogenase (EC 1.1.1.3). Genes: EV385_1717 (A0A4Q7ZGN8)
  L-homoserine + NAD(+) = L-aspartate 4-semialdehyde + NADH + H(+) [RHEA:15757]
  L-homoserine + NADP(+) = L-aspartate 4-semialdehyde + NADPH + H(+) [RHEA:15761]
Step 4 of 5: homoserine kinase (EC 2.7.1.39). Genes: thrB (EV385_1713, A0A4V2G6U4)
  L-homoserine + ATP = O-phospho-L-homoserine + ADP + H(+) [RHEA:13985]
Step 5 of 5: threonine synthase (EC 4.2.3.1). Genes: EV385_1716 (A0A4Q7ZIL2)
  O-phospho-L-homoserine + H2O = L-threonine + phosphate [RHEA:10840]

Pathway: L-threonine biosynthesis (amino-acid biosynthesis) in Krasilnikovia cinnamomea.
